Organism: Snodgrassella alvi wkB2, genome GCF_000600005.1 (Betaproteobacteria); 3 of 4 orthologous groups of one pathway present.

- FhaC, Two-partner (type Vb) secretion system  protein, HlyB/FhaC/ShlB/HecB family (COG2831): SALWKB2_RS09665 (WP_025331474.1, 588 aa)
- TamB, Autotransporter translocation and assembly protein TamB (COG2911): SALWKB2_RS07640 (WP_025331080.1, 1297 aa)
- Hia, Type Vc autotransporter adhesin, Ata/Hia family (COG5295): SALWKB2_RS00040 (WP_025329666.1, 3592 aa), SALWKB2_RS11470 (WP_025331815.1, 3553 aa), SALWKB2_RS12140 (WP_025331584.1, 3460 aa)
Not found in this genome: EstA (COG5571)

Pathway or system: Type V secretion system.
